Organism: Helicobacter pylori G27. Proteins placed by automatic annotation (unreviewed entries).

Other members. Genes: HPG27_693 (B5Z799)

Pathway: phosphatidylglycerol biosynthesis (phospholipid metabolism) in Helicobacter pylori G27.
